Regulon: Brast05G126200 targets
Species: Brachypodium stacei
Database: PlantRegMap
Method: promoter motif matches that lie in conserved elements or pass the FunTFBS conservation filter

Targets with a functional binding site (FunTFBS) (7):
Brast01G074900, Brast01G141400, Brast02G271300, Brast04G040000, Brast06G141800, Brast08G163100, Brast09G049600

Targets with a motif in a conserved element (27):
Brast01G141900, Brast05G226100, Brast09G006400, Brast09G170200, Brast06G061400, Brast02G136400, Brast05G156000, Brast04G050800, Brast04G148600, Brast01G074200, Brast09G105700, Brast02G269700, Brast03G200400, Brast08G206400, Brast03G198500, Brast04G151900, Brast09G202900, Brast05G252400, Brast07G038800, Brast02G377100, Brast05G211300, Brast04G260900, Brast04G107000, Brast06G118200, Brast01G222600,
Brast05G035500, Brast08G080000
